Organism: Lysinibacter HNR, genome GCF_029760935.1 (Actinomycetota); 7 of 9 orthologous groups of one pathway present.

- SecA, Preprotein translocase subunit SecA (COG0653): FrondiHNR_RS03750 (WP_279353914.1, 935 aa)
- SecE, Preprotein translocase subunit SecE (COG0690): FrondiHNR_RS02205 (WP_279353614.1, 91 aa)
- SecG, Protein translocase subunit SecG (COG1314): FrondiHNR_RS06715 (WP_279352017.1, 84 aa)
- SecY, Preprotein translocase subunit SecY (COG0201): FrondiHNR_RS09730 (WP_279352576.1, 440 aa)
- Srp, Signal recognition particle GTPase Srp/Ffh (COG0541): FrondiHNR_RS05750 (WP_279354283.1, 519 aa)
- FtsY, Signal recognition particle GTPase FtsY (COG0552): FrondiHNR_RS05730 (WP_279354279.1, 290 aa)
- YidC, Membrane protein insertase Oxa1/YidC/SpoIIIJ (COG0706): FrondiHNR_RS13085 (WP_279353207.1, 321 aa)
Not found in this genome: SecB (COG1952), Oxa1 (COG1422)

Pathway or system: Sec pathway.
